One subsystem of AGORA2 Mycoplasma hyopneumoniae 168, a genome-scale metabolic model of Mycoplasma hyopneumoniae 168, version 2.01: 5 reactions and 9 genes.
Reactions are grouped by the subsystem they have in other AGORA2 strains.

- ADP [cytoplasm] + 4 H+ [extracellular] + phosphate [cytoplasm] => ATP [cytoplasm] + H2O [cytoplasm] + 3 H+ [cytoplasm]. ATP synthase (four protons for one ATP) (EC 3.6.3.14), encoded by MHP168_RS00230 and unknown gene and MHP168_RS00235 and unknown genes and MHP168_RS00245 and MHP168_RS00250 and MHP168_RS00240. MetaNetX MNXR81785.
- 4.5 H+ [cytoplasm] + NADH [cytoplasm] + Ubiquinone-8 [cytoplasm] => 3.5 H+ [extracellular] + NAD+ [cytoplasm] + Ubiquinol-8 [cytoplasm]. NADH dehydrogenase (ubiquinone-8 & 3.5 protons) (EC 1.6.5.3), encoded by MHP168_RS00400 or WP_014579578.1. MetaNetX MNXR83431.
- 3 H+ [cytoplasm] + Menaquinone 8 [cytoplasm] + NADH [cytoplasm] => 2 H+ [extracellular] + Menaquinol 8 [cytoplasm] + NAD+ [cytoplasm]. NADH dehydrogenase (menaquinone-8 & 2 protons) (EC 1.6.5.3), encoded by MHP168_RS00400 or WP_014579578.1. MetaNetX MNXR69516.
- 2-Demethylmenaquinone 8 [cytoplasm] + 3.8 H+ [cytoplasm] + NADH [cytoplasm] => 2-Demethylmenaquinol 8 [cytoplasm] + 2.8 H+ [extracellular] + NAD+ [cytoplasm]. NADH dehydrogenase (demethylmenaquinone-8 & 2.8 protons) (EC 1.6.5.3), encoded by MHP168_RS00400 or WP_014579578.1. MetaNetX MNXR69517.
- Glycerol 3-phosphate + Chinone <=> Dihydroxyacetone phosphate + Hydroquinone in the cytoplasm. sn-glycerol 3-phosphate:quinone oxidoreductase, encoded by MHP168_RS03125 or WP_014579974.1.

Subsystem: Respiration